Protein homeostasis > protein quality control > cytosolic  Hsp70 chaperone system > Hsp40 ATPase-stimulating co-chaperone activities > DnaJ type-III molecular co-chaperone activities > molecular co-chaperone *(DjC39/40)
Solanum tuberosum, MapMan bin assignment (Mercator4 v7, UniTato)

Identifier: 19.1.5.2.3.6
Parent bin: Protein homeostasis > protein quality control > cytosolic  Hsp70 chaperone system > Hsp40 ATPase-stimulating co-chaperone activities > DnaJ type-III molecular co-chaperone activities

Genes assigned to this bin (1):
- Soltu.DM.07G028240
